D-tagatose 6-phosphate degradation in Granulicella rosea

Class: Carbohydrate metabolism. Proteins placed by automatic annotation (unreviewed entries).

Sub-pathway: D-glyceraldehyde 3-phosphate and glycerone phosphate from D-tagatose 6-phosphate
Step 2 of 2: tagatose-bisphosphate aldolase (EC 4.1.2.40). Genes: SAMN05421770_101715 (A0A239DZH3)
  D-tagatofuranose 1,6-bisphosphate = D-glyceraldehyde 3-phosphate + dihydroxyacetone phosphate [RHEA:22948]
